Organism: Beta vulgaris subsp. vulgaris
Source: MapMan bin assignment (MapMan store resource 534)

Genes assigned to this bin (1):
- bv6_150980_eodk

MapMan bin: Protein modification > targeting peptide maturation > endomembrane system > SPC endoplasmic signal peptidase complex > component SPCs1
Identifier: 18.11.1.1.2
Parent bin: Protein modification > targeting peptide maturation > endomembrane system > SPC endoplasmic signal peptidase complex
